Solute transport > carrier-mediated transport > MFS superfamily > DHA-1 family > metal chelator transporter (TCR)
Cucumis sativus L., MapMan bin assignment (PLAZA 5.0)

Identifier: 24.2.2.2.2
Parent bin: Solute transport > carrier-mediated transport > MFS superfamily > DHA-1 family

Genes assigned to this bin (5):
CsaV3_2G024430 CsaV3_2G024450 CsaV3_2G024460 CsaV3_6G004160 CsaV3_7G001240
